Alanine, aspartate and glutamate metabolism - Haloarcula hispanica N601
KEGG pathway hhn00250
Organism: Haloarcula hispanica N601 (Prokaryotes > Archaea > Methanobacteriota > Haloarcula)
The steps and any description are KEGG's general ones. This genome's genes are matched to them by orthology.
Class: Metabolism > Amino acid metabolism

## GABA (gamma-Aminobutyrate) shunt (module M00027, partly present)
1) L-Glutamate => 4-Aminobutanoate. Reaction R00261. No gene is listed for this step.
2) 4-Aminobutanoate <=> Succinate semialdehyde. 4-Aminobutanoate + 2-Oxoglutarate <=> Succinate semialdehyde + L-Glutamate (R01648, EC 2.6.1.19). Catalysed by 4-aminobutyrate aminotransferase: HISP_06350.
3) Succinate semialdehyde => Succinate. Succinate semialdehyde + NAD+ + H2O <=> Succinate + NADH + H+ (R00713, EC 1.2.1.16). Catalysed by succinate-semialdehyde dehydrogenase / glutarate-semialdehyde dehydrogenase: HISP_16870. Alternatively: Succinate semialdehyde + NADP+ + H2O <=> Succinate + NADPH + H+ (R00714, EC 1.2.1.16, 1.2.1.79). Catalysed by succinate-semialdehyde dehydrogenase / glutarate-semialdehyde dehydrogenase: HISP_16870.

## Further reactions
* L-Glutamate <=> Ammonia + 2-Oxoglutarate. L-Glutamate + NAD+ + H2O <=> 2-Oxoglutarate + Ammonia + NADH + H+ (R00243, EC 1.4.1.3). Catalysed by glutamate dehydrogenase (NAD(P)+): HISP_07275, HISP_18320, HISP_18335.
* L-Glutamate <=> Ammonia + 2-Oxoglutarate. L-Glutamate + NADP+ + H2O <=> 2-Oxoglutarate + Ammonia + NADPH + H+ (R00248, EC 1.4.1.3). Catalysed by glutamate dehydrogenase (NAD(P)+): HISP_07275, HISP_18320, HISP_18335.
* L-Glutamate => L-Glutamine. ATP + L-Glutamate + Ammonia <=> ADP + Orthophosphate + L-Glutamine (R00253, EC 6.3.1.2). Catalysed by glutamine synthetase: HISP_00400.
* L-Glutamine => Ammonia + L-Glutamate. L-Glutamine + H2O <=> L-Glutamate + Ammonia (R00256, EC 3.5.1.2, 6.3.5.5). Catalysed by carbamoyl-phosphate synthase large subunit: HISP_03090; carbamoyl-phosphate synthase small subunit: HISP_03105; phosphoribosylformylglycinamidine synthase subunit PurQ / glutaminase: HISP_02660.
* L-Glutamine => Carbamoyl phosphate. 2 ATP + L-Glutamine + HCO3- + H2O <=> 2 ADP + Orthophosphate + L-Glutamate + Carbamoyl phosphate (R00575, EC 6.3.5.5). Catalysed by carbamoyl-phosphate synthase large subunit: HISP_03090; carbamoyl-phosphate synthase small subunit: HISP_03105.
* L-Glutamine => D-Glucosamine 6-phosphate. L-Glutamine + D-Fructose 6-phosphate <=> L-Glutamate + D-Glucosamine 6-phosphate (R00768, EC 2.6.1.16). Catalysed by glutamine---fructose-6-phosphate transaminase (isomerizing): HISP_02515, HISP_16900.
* L-Glutamine => 5-Phosphoribosylamine. 5-Phosphoribosylamine + Diphosphate + L-Glutamate <=> L-Glutamine + 5-Phospho-alpha-D-ribose 1-diphosphate + H2O (R01072, EC 2.4.2.14). Catalysed by amidophosphoribosyltransferase: HISP_07365.
* Pyruvate => L-Alanine. L-Alanine + NAD+ + H2O <=> Pyruvate + Ammonia + NADH + H+ (R00396, EC 1.4.1.1). Catalysed by alanine dehydrogenase: HISP_01095, HISP_05010.
* L-Alanine => Pyruvate. L-Alanine + Glyoxylate <=> Pyruvate + Glycine (R00369, EC 2.6.1.44). Catalysed by alanine-glyoxylate transaminase / serine-glyoxylate transaminase / serine-pyruvate transaminase: HISP_12730.
* L-Aspartate <=> Oxaloacetate. L-Aspartate + 2-Oxoglutarate <=> Oxaloacetate + L-Glutamate (R00355, EC 2.6.1.1). Catalysed by aspartate aminotransferase: HISP_03685, HISP_10280, HISP_16825.
* L-Aspartate => Oxaloacetate. L-Aspartate + H2O + Oxygen <=> Oxaloacetate + Ammonia + Hydrogen peroxide (R00357, EC 1.4.3.16). Catalysed by L-aspartate oxidase: HISP_03285.
* L-Asparagine => L-Aspartate. L-Asparagine + H2O <=> L-Aspartate + Ammonia (R00485, EC 3.5.1.1). Catalysed by L-asparaginase / beta-aspartyl-peptidase: HISP_03340.
* L-Aspartate <=> L-Asparagine. ATP + L-Aspartate + L-Glutamine + H2O <=> AMP + Diphosphate + L-Asparagine + L-Glutamate (R00578, EC 6.3.5.4). Catalysed by asparagine synthase (glutamine-hydrolysing): HISP_09935, HISP_19910.
* L-Aspartate => N6-(1,2-Dicarboxyethyl)-AMP. GTP + IMP + L-Aspartate <=> GDP + Orthophosphate + N6-(1,2-Dicarboxyethyl)-AMP (R01135, EC 6.3.4.4). Catalysed by adenylosuccinate synthase: HISP_09560.
* N6-(1,2-Dicarboxyethyl)-AMP => Fumarate. N6-(1,2-Dicarboxyethyl)-AMP <=> Fumarate + AMP (R01083, EC 4.3.2.2). Catalysed by adenylosuccinate lyase: HISP_04845.
* L-Aspartate => N-Carbamoyl-L-aspartate. Carbamoyl phosphate + L-Aspartate <=> Orthophosphate + N-Carbamoyl-L-aspartate (R01397, EC 2.1.3.2). Catalysed by aspartate carbamoyltransferase catalytic subunit: HISP_09280; aspartate carbamoyltransferase regulatory subunit: HISP_09275.
* L-Aspartate => N-(L-Arginino)succinate. ATP + L-Citrulline + L-Aspartate <=> AMP + Diphosphate + N-(L-Arginino)succinate (R01954, EC 6.3.4.5). Catalysed by argininosuccinate synthase: HISP_15710.
* N-(L-Arginino)succinate => Fumarate. N-(L-Arginino)succinate <=> Fumarate + L-Arginine (R01086, EC 4.3.2.1). Catalysed by argininosuccinate lyase: HISP_15705.

## Compounds on the reference map, across all species
Ammonia; Pyruvate; L-Glutamate; 2-Oxoglutarate; Oxaloacetate; L-Alanine; Succinate; L-Aspartate; L-Glutamine; Fumarate; L-Asparagine; Citrate; Carbamoyl phosphate; Succinate semialdehyde; 4-Aminobutanoate; D-Glucosamine 6-phosphate; D-Aspartate; N-Carbamoyl-L-aspartate; 2-Oxoglutaramate; N-Acetyl-L-aspartate; 2-Oxosuccinamate; 5-Phosphoribosylamine; N-(L-Arginino)succinate; N6-(1,2-Dicarboxyethyl)-AMP; (S)-1-Pyrroline-5-carboxylate; N-Acetylaspartylglutamate; beta-Citryl-L-glutamate; N-Acetylaspartylglutamylglutamate

## Modules complete in this genome
* Methylaspartate cycle (M00740)

## Related pathways
* Glycolysis / Gluconeogenesis; Citrate cycle (TCA cycle); Arginine biosynthesis; Purine metabolism; Pyrimidine metabolism; Glycine, serine and threonine metabolism; Monobactam biosynthesis; Lysine biosynthesis; Arginine and proline metabolism; Histidine metabolism; beta-Alanine metabolism; Cyanoamino acid metabolism; D-Amino acid metabolism; Glutathione metabolism; Amino sugar and nucleotide sugar metabolism; Pyruvate metabolism; Glyoxylate and dicarboxylate metabolism; Butanoate metabolism; C5-Branched dibasic acid metabolism; Nicotinate and nicotinamide metabolism; Pantothenate and CoA biosynthesis; Porphyrin metabolism; Nitrogen metabolism
